PHAs Metabolism in Bacillus boroniphilus JCM 21738
Subsystem of EMBL GEMs Bacillus boroniphilus JCM 21738, a genome-scale metabolic model of Bacillus boroniphilus JCM 21738. It holds 4 reactions and 1 gene.
The model file names no subsystems; reactions are grouped by the subsystem or pathway that their identifiers have in BiGG, VMH, KEGG or MetaCyc, so a group may be only a fragment of its pathway.

1. 3 Hydroxyacyl ACPCoA Transacylase (3HAACOAT100)
   (R)-3-Hydroxydecanoyl-[acyl-carrier protein] + CoA ⇌ Acyl carrier protein + (R)-Hydroxydecanoyl-CoA  (cytosol)

2. 3 Hydroxyacyl ACPCoA Transacylase (3HAACOAT80)
   (R)-3-Hydroxyoctanoyl-[acyl-carrier protein] + CoA ⇌ Acyl carrier protein + (R)-Hydroxyoctanoyl-CoA  (cytosol)

3. 3R  3 Hydroxyacyl CoANADP oxidoreductase (RHACOAR80), EC 1.1.1.36
   3-Oxooctanoyl-CoA + H+ + NADPH ⇌ NADP+ + (R)-Hydroxyoctanoyl-CoA  (cytosol)
   Genes: WP_023627715.1

4. 3R  3 Hydroxyacyl CoANADP oxidoreductase (RHACOAR100), EC 1.1.1.36
   3-Oxodecanoyl-CoA + H+ + NADPH ⇌ NADP+ + (R)-Hydroxydecanoyl-CoA  (cytosol)
   Genes: WP_023627715.1